A KEGG organism pathway
Organism: Erythrobacter sp. THAF29 (Prokaryotes > Bacteria > Alphaproteobacteria > Erythrobacter)
Genes are placed on KEGG's reference pathway by orthology. The organism may not use every step.

Reaction sequence 1
1) D-Fructose 6-phosphate => D-Glucosamine 6-phosphate. L-Glutamine + D-Fructose 6-phosphate <=> L-Glutamate + D-Glucosamine 6-phosphate (R00768, EC 2.6.1.16). Catalysed by glutamine---fructose-6-phosphate transaminase (isomerizing): nodM (FIU90_06555).
2) D-Glucosamine 6-phosphate <=> alpha-D-Glucosamine 1-phosphate. alpha-D-Glucosamine 1-phosphate <=> D-Glucosamine 6-phosphate (R02060, EC 5.4.2.10). Catalysed by phosphoglucosamine mutase: glmM (FIU90_15230).
3) alpha-D-Glucosamine 1-phosphate => N-Acetyl-alpha-D-glucosamine 1-phosphate. Acetyl-CoA + alpha-D-Glucosamine 1-phosphate <=> CoA + N-Acetyl-alpha-D-glucosamine 1-phosphate (R05332, EC 2.3.1.157). Catalysed by bifunctional UDP-N-acetylglucosamine pyrophosphorylase / glucosamine-1-phosphate N-acetyltransferase: glmU (FIU90_12645).
4) N-Acetyl-alpha-D-glucosamine 1-phosphate => UDP-N-acetyl-alpha-D-glucosamine. UTP + N-Acetyl-alpha-D-glucosamine 1-phosphate <=> Diphosphate + UDP-N-acetyl-alpha-D-glucosamine (R00416, EC 2.7.7.23). Catalysed by bifunctional UDP-N-acetylglucosamine pyrophosphorylase / glucosamine-1-phosphate N-acetyltransferase: glmU.
5) UDP-N-acetyl-alpha-D-glucosamine => UDP-N-acetyl-3-(1-carboxyvinyl)-D-glucosamine. Phosphoenolpyruvate + UDP-N-acetyl-alpha-D-glucosamine <=> UDP-N-acetyl-3-(1-carboxyvinyl)-D-glucosamine + Orthophosphate (R00660, EC 2.5.1.7). Catalysed by UDP-N-acetylglucosamine 1-carboxyvinyltransferase: murA (FIU90_03115).
6) UDP-N-acetyl-3-(1-carboxyvinyl)-D-glucosamine => UDP-N-acetylmuramate. UDP-N-acetylmuramate + NAD+ <=> UDP-N-acetyl-3-(1-carboxyvinyl)-D-glucosamine + NADH + H+ (R03191, EC 1.3.1.98). Catalysed by UDP-N-acetylmuramate dehydrogenase: murB (FIU90_05915). Alternatively: UDP-N-acetylmuramate + NADP+ <=> UDP-N-acetyl-3-(1-carboxyvinyl)-D-glucosamine + NADPH + H+ (R03192, EC 1.3.1.98). Catalysed by UDP-N-acetylmuramate dehydrogenase: murB.

Reaction sequence 2
1) D-Fructose 6-phosphate <=> D-Mannose 6-phosphate. D-Mannose 6-phosphate <=> D-Fructose 6-phosphate (R00772, EC 5.3.1.8). Catalysed by mannose-6-phosphate isomerase: gmuF (FIU90_04330).
2) D-Mannose 6-phosphate <=> D-Mannose 1-phosphate (R01818, EC 5.4.2.8). Catalysed by phosphomannomutase: algC (FIU90_01445).
3) D-Mannose 1-phosphate <=> GDP-mannose. GTP + D-Mannose 1-phosphate <=> Diphosphate + GDP-mannose (R00885, EC 2.7.7.13). Catalysed by mannose-1-phosphate guanylyltransferase: algA (FIU90_04325).

Reaction sequence 3
1) alpha-D-Galactose => alpha-D-Galactose 1-phosphate. ATP + alpha-D-Galactose <=> ADP + alpha-D-Galactose 1-phosphate (R01092, EC 2.7.1.6). Catalysed by galactokinase: galK (FIU90_13460).
2) alpha-D-Galactose 1-phosphate <=> UDP-alpha-D-galactose. UDP-glucose + alpha-D-Galactose 1-phosphate <=> D-Glucose 1-phosphate + UDP-alpha-D-galactose (R00955, EC 2.7.7.12). Catalysed by UDPglucose--hexose-1-phosphate uridylyltransferase: galT (FIU90_13455).

Reaction sequence 4
1) UDP-glucose => UDP-glucuronate. UDP-glucose + H2O + 2 NAD+ <=> UDP-glucuronate + 2 NADH + 2 H+ (R00286, EC 1.1.1.22). Catalysed by UDPglucose 6-dehydrogenase: ywqF (FIU90_02010).
2) UDP-glucuronate <=> UDP-D-galacturonate (R01385, EC 5.1.3.6). Catalysed by UDP-glucuronate 4-epimerase: rfbB (FIU90_02080).

Reaction sequence 5 (genes listed for only part of it)
1) alpha-D-Glucose => alpha-D-Glucose 6-phosphate. ATP + alpha-D-Glucose <=> ADP + alpha-D-Glucose 6-phosphate (R01786, EC 2.7.1.2). Catalysed by glucokinase: glk (FIU90_05045).
2) alpha-D-Glucose 6-phosphate <=> D-Glucose 1-phosphate. Reaction R00959. No gene is listed for this step.
3) D-Glucose 1-phosphate <=> UDP-glucose. UTP + D-Glucose 1-phosphate <=> Diphosphate + UDP-glucose (R00289, EC 2.7.7.9). Catalysed by UTP--glucose-1-phosphate uridylyltransferase: gtaB (FIU90_03110).

Reaction sequence 6 (genes listed for only part of it)
1) 1,6-Anhydro-N-acetyl-beta-muramate => N-Acetylmuramic acid 6-phosphate. Reaction R12755. No gene is listed for this step.
2) N-Acetylmuramic acid 6-phosphate => N-Acetylmuramate. Reaction R11785. No gene is listed for this step.
3) N-Acetylmuramate => N-Acetylmuramic acid alpha-1-phosphate. N-Acetylmuramate + ATP <=> N-Acetylmuramic acid alpha-1-phosphate + ADP (R11024, EC 2.7.1.221). Catalysed by N-acetylmuramate 1-kinase: FIU90_08990.
4) N-Acetylmuramic acid alpha-1-phosphate => UDP-N-acetylmuramate. N-Acetylmuramic acid alpha-1-phosphate + UTP <=> UDP-N-acetylmuramate + Diphosphate (R11025, EC 2.7.7.99). Catalysed by N-acetyl-alpha-D-muramate 1-phosphate uridylyltransferase: hddC (FIU90_08995).

Further reactions
  UDP-glucuronate => UDP-D-xylose. UDP-glucuronate <=> UDP-D-xylose + CO2 (R01384, EC 4.1.1.35). Catalysed by UDP-glucuronate decarboxylase: FIU90_02015, FIU90_14210.
  UDP-glucose <=> UDP-alpha-D-galactose (R00291, EC 5.1.3.2). Catalysed by UDP-glucose 4-epimerase: galE1 (FIU90_00145).
  UDP-N-acetyl-alpha-D-glucosamine <=> UDP-N-acetyl-D-mannosamine (R00420, EC 5.1.3.14). Catalysed by UDP-N-acetylglucosamine 2-epimerase (non-hydrolysing): wecB (FIU90_00280).
  N-Acetyl-D-glucosamine => N-Acetyl-alpha-D-glucosamine 1-phosphate. N-Acetyl-D-glucosamine + ATP <=> N-Acetyl-alpha-D-glucosamine 1-phosphate + ADP (R08968, EC 2.7.1.162, 2.7.1.-). Catalysed by N-acetylmuramate 1-kinase: FIU90_08990.
  Chitobiose => N-Acetyl-D-glucosamine. Chitobiose + H2O <=> 2 N-Acetyl-D-glucosamine (R00022, EC 3.2.1.52). Catalysed by beta-N-acetylhexosaminidase: nagZ (FIU90_05700).
  alpha-D-Glucose 6-phosphate <=> beta-D-Fructose 6-phosphate (R02740, EC 5.3.1.9). Catalysed by glucose-6-phosphate isomerase: pgi (FIU90_08795).
  alpha-D-Glucose 6-phosphate <=> D-Fructose 6-phosphate (R13199, EC 5.3.1.9). Catalysed by glucose-6-phosphate isomerase: pgi.
  D-Glucose 1-phosphate <=> CDP-glucose. CTP + D-Glucose 1-phosphate <=> Diphosphate + CDP-glucose (R00956, EC 2.7.7.33). Catalysed by glucose-1-phosphate cytidylyltransferase: rfbF (FIU90_07330).
  D-Glucose 1-phosphate => dTDP-glucose. dTTP + D-Glucose 1-phosphate <=> Diphosphate + dTDP-glucose (R02328, EC 2.7.7.24). Catalysed by glucose-1-phosphate thymidylyltransferase: rmlA1 (FIU90_00355).
  D-Mannose => D-Mannose 6-phosphate. Protein N(pi)-phospho-L-histidine + D-Mannose <=> Protein histidine + D-Mannose 6-phosphate (R02630, EC 2.7.1.191). Catalysed by mannose PTS system EIIA component: manX (FIU90_06215).
  GDP-mannose => GDP-D-mannuronate. GDP-mannose + H2O + 2 NAD+ <=> GDP-D-mannuronate + 2 NADH + 2 H+ (R00880, EC 1.1.1.132). Catalysed by GDP-mannose 6-dehydrogenase: algD (FIU90_00265).

Name of this pathway: Amino sugar and nucleotide sugar metabolism - Erythrobacter sp. THAF29
KEGG pathway erf00520
Class: Metabolism > Glycan biosynthesis and metabolism

Modules complete in this genome
  UDP-Gal biosynthesis, Gal => UDP-Gal (M00554)
  UDP-GlcNAc biosynthesis, prokaryotes, Fru-6P => UDP-GlcNAc (M00909)
  UDP-MurNAc biosynthesis, Fru-6P => UDP-MurNAc (M00995)
  UDP-GlcA/GalA biosynthesis, UDP-Glc => UDP-GlcA => UDP-GalA (M00999)
  GDP-Man biosynthesis, Fru-6P => GDP-Man (M01000)
